Pathway: Polyketide sugar unit biosynthesis - Zymobacter palmae
KEGG pathway zpl00523
Organism: Zymobacter palmae (Prokaryotes > Bacteria > other Gammaproteobacteria > Zymobacter)
The steps and any description are KEGG's general ones. This genome's genes are matched to them by orthology.
Class: Metabolism > Metabolism of terpenoids and polyketides

Reactions
- dTDP-glucose => dTDP-4-oxo-6-deoxy-D-glucose. dTDP-glucose <=> dTDP-4-oxo-6-deoxy-D-glucose + H2O (R06513, EC 4.2.1.46). Catalysed by dTDP-glucose 4,6-dehydratase: ZBT109_2020.
- dTDP-4-dehydro-beta-L-rhamnose => dTDP-L-rhamnose. dTDP-L-rhamnose + NADP+ <=> dTDP-4-dehydro-beta-L-rhamnose + NADPH + H+ (R02777, EC 1.1.1.133). Catalysed by dTDP-4-dehydrorhamnose reductase: ZBT109_0344.
